EMBL GEMs Hydrobacter penzbergensis DSM 25353: TCA cycle
Organism: Hydrobacter penzbergensis DSM 25353
3 reactions and 2 genes.
The model file names no subsystems; reactions are grouped by the subsystem or pathway that their identifiers have in BiGG, VMH, KEGG or MetaCyc, so a group may be only a fragment of its pathway.

- 2-Oxoglutarate + CoA + H+ + Oxidized ferredoxin → CO2 + Succinyl-CoA + Reduced ferredoxin in the cytosol. 2-oxoglutarate synthase (rev) (EC 1.2.7.3), no gene assigned.
- NAD+ + Dihydrolipoamide → H+ + NADH + Lipoamide in the cytosol. Pyruvate dehydrogenase (dihydrolipoamide dehydrogenase) reversible (EC 1.8.1.4), encoded by WP_092722690.1.
- 2-Oxoglutarate + H+ + Lipoamide ⇌ CO2 + S Succinyldihydrolipoamide in the cytosol. Oxoglutarate dehydrogenase (lipoamide) (EC 1.2.4.2), encoded by WP_092726911.1.